Pyrimidine degradation in Apibacter raozihei HY041

Genome GCF_004014855.1 (Bacteroidota); 6 of 7 orthologous groups present.

- SsuD, Pyrimidine monooxygenase RutA (COG2141; EC 1.14.99.46): EOV51_RS10195 (WP_128152425.1, 336 aa), EOV51_RS11040 (WP_128152585.1, 344 aa)
- PncA, Ureidoacrylate amidohydrolase (COG1335; EC 3.5.1.110): EOV51_RS00680 (WP_228427654.1, 202 aa), EOV51_RS04105 (WP_128150131.1, 180 aa), EOV51_RS14275 (WP_128153199.1, 199 aa)
- RidA, Enamine deaminase RidA (COG0251; EC 3.5.99.10): EOV51_RS03595 (WP_128149934.1, 122 aa), EOV51_RS09235 (WP_128152086.1, 125 aa)
- NfnB, Malonic semialdehyde reductase (COG0778; EC 1.1.1.298): EOV51_RS01280 (WP_128149057.1, 200 aa), EOV51_RS03300 (WP_128149834.1, 211 aa)
- YdfG, 3-hydroxy acid dehydrogenase (COG4221; 1.1.1.298;EC 1.1.1.381): EOV51_RS02605 (WP_128149571.1, 247 aa), EOV51_RS04665 (WP_128150342.1, 253 aa)
- UraA, Xanthine/uracil permease (COG2233): EOV51_RS02145 (WP_128149413.1, 427 aa)
Not found in this genome: RutF (COG1853)
